Abscisic acid biosynthesis

Organism: Oryza meyeriana var. granulata
Source: Plant Reactome R-OGR-1119374; GO: abscisic acid biosynthetic process (GO:0009688)

Inferred computationally, by protein orthology, from the curated rice pathway; names of forms and residue numbers follow that pathway's proteins.

Part of: ABA biosynthesis and mediated signaling; Abscisic acid homeostasis

Steps (the source gives no order):

(1) 9-cis-epoxycarotenoid dioxygenase
Inputs: 9'-cis-neoxanthin [plastid] + O2 [plastid]
Outputs: C25-allenic-apo-aldehyde [plastid] + xanthoxin [cytosol]
Catalyst: Homologues of 9-cis-epoxycarotenoid dioxygenase (LOC_Os12g44310) [plastid], 9-cis-epoxycarotenoid dioxygenase activity (EC 1.13.11.51)
Where:
  C25-allenic-apo-aldehyde = (3S,5R,6R)-3,5-dihydroxy-6,7-didehydro-5,6-dihydro-12'-apo-beta-caroten-12'-al
  xanthoxin = 2-cis,4-trans-xanthoxin
  Homologues of 9-cis-epoxycarotenoid dioxygenase (LOC_Os12g44310) = any of GrLcomp60152_c0_seq1, GrLcomp79301_c0_seq1

(2) Abscisic-aldehyde oxidase
Inputs: H2O + O2 + abscisic aldehyde
Outputs: ABA + H2O2
Location: cytosol
Catalyst: Homologues of abscisic aldehyde oxidase (LOC_Os03g57680), aldehyde oxidase activity (EC 1.2.3.1)
Where:
  ABA = (+)-abscisate
  Homologues of abscisic aldehyde oxidase (LOC_Os03g57680) = any of GrLcomp110107_c0_seq6, GrLcomp108570_c0_seq8, GrLcomp110107_c0_seq1, GrLcomp110068_c1_seq10, GrLcomp110107_c0_seq10, GrLcomp109470_c0_seq6, GrLcomp110068_c1_seq2, GrLcomp110068_c1_seq5, GrLcomp108570_c0_seq10, GrLcomp110107_c0_seq9, GrLcomp110107_c0_seq5, GrLcomp110068_c1_seq4, GrLcomp110107_c0_seq11, GrLcomp110107_c0_seq3, GrLcomp110068_c1_seq7, GrLcomp110107_c0_seq8, GrLcomp109470_c0_seq1, GrLcomp109470_c0_seq8, GrLcomp110107_c0_seq7, GrLcomp110068_c1_seq6, GrLcomp110068_c1_seq8, GrLcomp110107_c0_seq2, GrLcomp110107_c0_seq12, GrLcomp110068_c1_seq9, GrLcomp110107_c0_seq4, GrLcomp109470_c0_seq2

Participating genes (28): GrLcomp108570_c0_seq10, GrLcomp108570_c0_seq8, GrLcomp109470_c0_seq1, GrLcomp109470_c0_seq2, GrLcomp109470_c0_seq6, GrLcomp109470_c0_seq8, GrLcomp110068_c1_seq10, GrLcomp110068_c1_seq2, GrLcomp110068_c1_seq4, GrLcomp110068_c1_seq5, GrLcomp110068_c1_seq6, GrLcomp110068_c1_seq7, GrLcomp110068_c1_seq8, GrLcomp110068_c1_seq9, GrLcomp110107_c0_seq1, GrLcomp110107_c0_seq10, GrLcomp110107_c0_seq11, GrLcomp110107_c0_seq12, GrLcomp110107_c0_seq2, GrLcomp110107_c0_seq3, GrLcomp110107_c0_seq4, GrLcomp110107_c0_seq5, GrLcomp110107_c0_seq6, GrLcomp110107_c0_seq7, GrLcomp110107_c0_seq8, GrLcomp110107_c0_seq9, GrLcomp60152_c0_seq1, GrLcomp79301_c0_seq1